Path2Models BMID000000140484: Other types of O-glycan biosynthesis
Organism: Trichinella spiralis
5 reactions and 7 genes.
The model assigns no subsystems; reactions are grouped by the KEGG pathway of their KEGG reaction, so a group may be only a fragment of its pathway. Arrows are two-way because the pipeline did not curate directions.

1. UDPglucose:5-(D-galactosyloxy)-L-lysine-procollagen D-glucosyltransferase (MNXR59656_i), EC 2.4.1.66
   UDP + 1,2-D-Glucosyl-5-D-(galactosyloxy)-L-lysine-procollagen ⇌ procollagen 5-(D-galactosyloxy)-L-lysine + UDP-D-glucose(2-)  (intracellular)
   Genes: Tsp_03029

2. UDPgalactose:procollagen-5-hydroxy-L-lysine D-galactosyltransferase (MNXR59483_i), EC 2.4.1.50
   H(+) + UDP + procollagen 5-(D-galactosyloxy)-L-lysine ⇌ UDP-alpha-D-galactose + a [procollagen]-5-hydroxy-L-lysine  (intracellular)
   Genes: Tsp_02226 or Tsp_03029

3. MNXR61098_i, EC 2.4.1.-
   UDP + MNXM9307 ⇌ UDP-D-glucose(2-) + Protein serine  (intracellular)
   Genes: Tsp_12313 or Tsp_12405

4. GDP-beta-L-fucose:polypeptide O-alpha-L-fucosyltransferase (MNXR61087_i), EC 2.4.1.221
   GDP-beta-L-fucose(2-) + Protein serine ⇌ GDP(2-) + MNXM7901  (intracellular)
   Genes: Tsp_00008 or Tsp_05840

5. MNXR61094_i, EC 2.4.1.-
   UDP-N-acetyl-alpha-D-glucosamine(2-) + Protein serine ⇌ MNXM13377 + UDP  (intracellular)
   Genes: Tsp_01535

Genes: Tsp_02226, Tsp_03029, Tsp_00008, Tsp_05840, Tsp_12313, Tsp_12405, Tsp_01535